Malonyl-CoA biosynthesis in Vibrio gazogenes DSM 21264 = NBRC 103151

Class: Lipid metabolism. Proteins placed by automatic annotation (unreviewed entries).

Sub-pathway: malonyl-CoA from acetyl-CoA
Step 1 of 1: biotin carboxylase (EC 6.3.4.14). Genes: SAMN02745781_03578 (A0A1M5FTR5)
  N(6)-biotinyl-L-lysyl-[protein] + hydrogencarbonate + ATP = N(6)-carboxybiotinyl-L-lysyl-[protein] + ADP + phosphate + H(+) [RHEA:13501]
Step 1 of 1: acetyl-CoA carboxytransferase (EC 2.1.3.15). Genes: accA (SAMN02745781_00999, A0A1M4X3D3), accD (SAMN02745781_03797, A0A1M5GG48)
  N(6)-carboxybiotinyl-L-lysyl-[protein] + acetyl-CoA = N(6)-biotinyl-L-lysyl-[protein] + malonyl-CoA [RHEA:54728]
